# Protein homeostasis > protein quality control > ER Quality Control (ERQC) machinery > BiP chaperone system > co-chaperone (ERdj3a)

Organism: Quercus lobata
Source: MapMan bin assignment (PLAZA 5.0)

Genes assigned to this bin (2):
- ATERDJ3A (DNAJ heat shock N-terminal domain-containing protein)
- QL08p015836

Identifier: 19.1.1.2.2
Parent bin: Protein homeostasis > protein quality control > ER Quality Control (ERQC) machinery > BiP chaperone system
